C5-Branched dibasic acid metabolism - Pengzhenrongella sicca
KEGG pathway psic00660
Organism: Pengzhenrongella sicca (Prokaryotes > Bacteria > Actinomycetota > Pengzhenrongella)
Derived from the reference map by orthology, which does not show that the pathway is active here.
Class: Metabolism > Carbohydrate metabolism

Isoleucine biosynthesis, pyruvate => 2-oxobutanoate (module M00535, partly present):
Step 1: Pyruvate => (R)-2-Methylmalate. Reaction R07399. No gene is listed for this step.
Step 2: (R)-2-Methylmalate <=> 2-Methylmaleate. (R)-2-Methylmalate <=> 2-Methylmaleate + H2O (R03896, EC 4.2.1.35). Catalysed by 3-isopropylmalate/(R)-2-methylmalate dehydratase large subunit: leuC (J4E96_15095); 3-isopropylmalate/(R)-2-methylmalate dehydratase small subunit: leuD (J4E96_15090).
Step 3: 2-Methylmaleate <=> D-erythro-3-Methylmalate. 2-Methylmaleate + H2O <=> D-erythro-3-Methylmalate (R03898, EC 4.2.1.35). Catalysed by 3-isopropylmalate/(R)-2-methylmalate dehydratase large subunit: leuC; 3-isopropylmalate/(R)-2-methylmalate dehydratase small subunit: leuD.
Step 4: D-erythro-3-Methylmalate <=> 2-Oxobutanoate. 2-Oxobutanoate + CO2 + NADH + H+ <=> D-erythro-3-Methylmalate + NAD+ (R00994, EC 1.1.1.85). Catalysed by 3-isopropylmalate dehydrogenase: J4E96_15215.

Further reactions:
- Pyruvate => (S)-2-Acetolactate. (S)-2-Acetolactate + CO2 <=> 2 Pyruvate (R00226, EC 2.2.1.6). Catalysed by acetolactate synthase I/II/III large subunit: J4E96_15235; acetolactate synthase I/III small subunit: ilvN (J4E96_15230).
- Itaconate <=> Itaconyl-CoA. ATP + Itaconate + CoA <=> ADP + Orthophosphate + Itaconyl-CoA (R02404, EC 6.2.1.5). Catalysed by succinyl-CoA synthetase alpha subunit: sucD (J4E96_02800); succinyl-CoA synthetase beta subunit: sucC (J4E96_02795).
